Organism: Bacteroides fluxus YIT 12057. Proteins placed by automatic annotation (unreviewed entries).

Sub-pathway: cob(II)yrinate a,c-diamide from sirohydrochlorin (anaerobic route)
Step 6 of 10: cobalt-precorrin-5B (C(1))-methyltransferase (EC 2.1.1.195). Genes: cbiD (HMPREF9446_02352, F3PUC9)
  Co-precorrin-5B + S-adenosyl-L-methionine = Co-precorrin-6A + S-adenosyl-L-homocysteine [RHEA:26285]

Sub-pathway: adenosylcobalamin from cob(II)yrinate a,c-diamide
Step 2 of 7: corrinoid adenosyltransferase (EC 2.5.1.17). Genes: HMPREF9446_02624 (F3PV50)
  2 cob(II)yrinate a,c diamide + reduced [electron-transfer flavoprotein] + 2 ATP = 2 adenosylcob(III)yrinate a,c-diamide + 2 triphosphate + oxidized [electron-transfer flavoprotein] + 3 H(+) [RHEA:11528]
  2 cob(II)alamin + reduced [electron-transfer flavoprotein] + 2 ATP = 2 adenosylcob(III)alamin + 2 triphosphate + oxidized [electron-transfer flavoprotein] + 3 H(+) [RHEA:28671]
Step 2 of 7: corrinoid adenosyltransferase (EC 2.5.1.17). Genes: HMPREF9446_01803 (F3PSU1)
  2 cob(II)alamin + reduced [electron-transfer flavoprotein] + 2 ATP = 2 adenosylcob(III)alamin + 2 triphosphate + oxidized [electron-transfer flavoprotein] + 3 H(+) [RHEA:28671]
  2 cob(II)yrinate a,c diamide + reduced [electron-transfer flavoprotein] + 2 ATP = 2 adenosylcob(III)yrinate a,c-diamide + 2 triphosphate + oxidized [electron-transfer flavoprotein] + 3 H(+) [RHEA:11528]
Step 5 of 7: adenosylcobinamide-phosphate guanylyltransferase (EC 2.7.7.62); adenosylcobinamide kinase (EC 2.7.1.156). Genes: HMPREF9446_02635 (F3PV61)
  adenosylcob(III)inamide phosphate + GTP + H(+) = adenosylcob(III)inamide-GDP + diphosphate [RHEA:22712]
  adenosylcob(III)inamide + GTP = adenosylcob(III)inamide phosphate + GDP + H(+) [RHEA:15765]
  adenosylcob(III)inamide + ATP = adenosylcob(III)inamide phosphate + ADP + H(+) [RHEA:15769]
Step 7 of 7: adenosylcobinamide-GDP ribazoletransferase (EC 2.7.8.26). Genes: cobS (HMPREF9446_02633, F3PV59)
  alpha-ribazole + adenosylcob(III)inamide-GDP = adenosylcob(III)alamin + GMP + H(+) [RHEA:16049]
  alpha-ribazole 5'-phosphate + adenosylcob(III)inamide-GDP = adenosylcob(III)alamin 5'-phosphate + GMP + H(+) [RHEA:23560]

Not placed at a step:
Other members. Genes: HMPREF9446_02354 (F3PUD1), HMPREF9446_02356 (F3PUD2), cobQ (HMPREF9446_02629, F3PV55), cobD (HMPREF9446_02631, F3PV57)

Pathway: adenosylcobalamin biosynthesis (cofactor biosynthesis) in Bacteroides fluxus YIT 12057.
